MapMan bin: Protein biosynthesis > organelle machinery > plastidial ribosome biogenesis > large ribosomal subunit proteome > component bL28c
Species: Glycine max
Database: MapMan bin assignment (MapMan store resource 533)
Identifier: 17.6.2.2.24
Parent bin: Protein biosynthesis > organelle machinery > plastidial ribosome biogenesis > large ribosomal subunit proteome

Genes assigned to this bin (2):
- LOC100804320 (50S ribosomal protein L28, chloroplastic-like)
- glyma.02g002400
